DTTP biosynthesis in Polynucleobacter victoriensis

Class: Pyrimidine metabolism. Proteins placed by automatic annotation (unreviewed entries).

Member: thymidylate synthase (EC 2.1.1.45). Genes: thyA (SAMN06295916_0371, A0A212T4D3)
  dUMP + (6R)-5,10-methylene-5,6,7,8-tetrahydrofolate = 7,8-dihydrofolate + dTMP [RHEA:12104]
